One subsystem of EMBL GEMs Monashia flava MUSC 78, a genome-scale metabolic model of Monashia flava MUSC 78: 7 reactions and 7 genes.
The model file names no subsystems; reactions are grouped by the subsystem or pathway that their identifiers have in BiGG, VMH, KEGG or MetaCyc, so a group may be only a fragment of its pathway.

- Acetyl-CoA + Glyoxylate + H2O → Coenzyme A + H+ + L-Malate in the cytosol. Malate synthase (EC 2.3.3.9), encoded by WP_076260728.1.
- L-Malate + Nicotinamide adenine dinucleotide → CO2 + Nicotinamide adenine dinucleotide - reduced + Pyruvate in the cytosol. Malic enzyme (NAD) (EC 1.1.1.39), encoded by WP_076258254.1.
- L-Malate + Nicotinamide adenine dinucleotide phosphate → CO2 + Nicotinamide adenine dinucleotide phosphate - reduced + Pyruvate in the cytosol. Malic enzyme (NADP) (EC 1.1.1.40), encoded by WP_076258254.1 or WP_076260644.1.
- H2O + Diphosphate → H+ + 2 Phosphate in the cytosol. Inorganic diphosphatase (EC 3.6.1.1), encoded by WP_076260517.1 or WP_076260558.1.
- H2O + Inorganic triphosphate → H+ + Phosphate + Diphosphate in the cytosol. Inorganic triphosphatase (EC 3.6.1.25), encoded by WP_076260517.1.
- CO2 + H2O + Phosphoenolpyruvate → H+ + Oxaloacetate + Phosphate in the cytosol. Phosphoenolpyruvate carboxylase (EC 4.1.1.31), encoded by WP_076259567.1.
- ATP + Oxaloacetate → ADP + CO2 + Phosphoenolpyruvate in the cytosol. Phosphoenolpyruvate carboxykinase (EC 4.1.1.49), encoded by WP_076258515.1.

Genes: WP_076260728.1, WP_076258254.1, WP_076260644.1, WP_076260517.1, WP_076260558.1, WP_076259567.1, WP_076258515.1

Subsystem: Anaplerotic Reactions